Glycerolipid metabolism - Sturnus vulgaris (common starling)
KEGG pathway svg00561
Organism: Sturnus vulgaris (common starling) (Eukaryotes > Animals > Birds > Passeriformes)
Genes are placed on KEGG's reference pathway by orthology. The organism may not use every step.
Class: Metabolism > Lipid metabolism

Triacylglycerol biosynthesis (module M00089, complete in this genome):
1) sn-Glycerol 3-phosphate => 1-Acyl-sn-glycerol 3-phosphate. sn-Glycerol 3-phosphate + Acyl-CoA <=> 1-Acyl-sn-glycerol 3-phosphate + CoA (R00851, EC 2.3.1.15). Catalysed by glycerol-3-phosphate O-acyltransferase 1/2: GPAM (106850864), ELMOD3 (106862423); glycerol-3-phosphate O-acyltransferase 3/4: 106854826, 106854847, GPAT4 (106862066).
2) 1-Acyl-sn-glycerol 3-phosphate => Phosphatidate. Phosphatidate + CoA <=> 1-Acyl-sn-glycerol 3-phosphate + Acyl-CoA (R02241, EC 2.3.1.51). Catalysed by lysophosphatidate acyltransferase: AGPAT2 (106855417), 106856241, AGPAT1 (106858236), 106863343; lysocardiolipin and lysophospholipid acyltransferase: LCLAT1 (106853901); lysophospholipid acyltransferase 1/2: MBOAT1 (106854220), MBOAT2 (106865127); lysophosphatidic acid acyltransferase / lysophosphatidylinositol acyltransferase: AGPAT4 (106852995), AGPAT3 (106853502); lysophosphatidiate acyltransferase: AGPAT5 (106849100).
3) Phosphatidate => 1,2-Diacyl-sn-glycerol. Phosphatidate + H2O <=> 1,2-Diacyl-sn-glycerol + Orthophosphate (R02239, EC 3.1.3.4). Catalysed by phospholipid phosphatase: PLPP3 (106849751), PLPP2 (106857143), PLPP1 (106859613); phosphatidate phosphatase LPIN: LPIN2 (106850155), LPIN3 (106857737), LPIN1 (106865102); diacylglycerol diphosphate phosphatase / phosphatidate phosphatase: PLPP4 (106859506), PLPP5 (106862055).
4) 1,2-Diacyl-sn-glycerol => Triacylglycerol. Triacylglycerol + CoA <=> 1,2-Diacyl-sn-glycerol + Acyl-CoA (R02251, EC 2.3.1.20). Catalysed by diacylglycerol O-acyltransferase 2: DGAT2 (106856601), 106860197, 106864621.

Acylglycerol degradation (module M00098, complete in this genome):
1) Triacylglycerol => 1,2-Diacyl-sn-glycerol. Triacylglycerol + H2O <=> 1,2-Diacyl-sn-glycerol + Fatty acid (R02250, EC 3.1.1.3). Catalysed by pancreatic triacylglycerol lipase: 106850890; pancreatic lipase-related protein 3: 106850844, 106850889; patatin-like phospholipase domain-containing protein 2: PNPLA2 (106851535), 106855985; hepatic triacylglycerol lipase: LIPC (106851802); endothelial lipase: LIPG (106865052).
2) 1,2-Diacyl-sn-glycerol => 1-Acylglycerol. 1,2-Diacyl-sn-glycerol + H2O <=> 1-Acylglycerol + Fatty acid (R02687, EC 3.1.1.3). Catalysed by pancreatic triacylglycerol lipase: 106850890; pancreatic lipase-related protein 3: 106850844, 106850889; patatin-like phospholipase domain-containing protein 2: PNPLA2, 106855985; hepatic triacylglycerol lipase: LIPC; endothelial lipase: LIPG.
3) 1-Acylglycerol => Glycerol. 1-Acylglycerol + H2O <=> Glycerol + Fatty acid (R01351, EC 3.1.1.23). Catalysed by acylglycerol lipase: MGLL (106850518); abhydrolase domain-containing protein 16A: 106864575.

Further reactions:
Glycerol => sn-Glycerol 3-phosphate. ATP + Glycerol <=> ADP + sn-Glycerol 3-phosphate (R00847, EC 2.7.1.30). Catalysed by glycerol kinase: GK (106854233).
1-Acylglycerol => 1-Acyl-sn-glycerol 3-phosphate. ATP + 1-Acylglycerol <=> ADP + 1-Acyl-sn-glycerol 3-phosphate (R02757, EC 2.7.1.94). Catalysed by acylglycerol kinase: AGK (106849351).
1-Acylglycerol => 1,2-Diacyl-sn-glycerol. Acyl-CoA + 1-Acylglycerol <=> CoA + 1,2-Diacyl-sn-glycerol (R03755, EC 2.3.1.22). Catalysed by 2-acylglycerol O-acyltransferase 2: MOGAT2 (106856610); 2-acylglycerol O-acyltransferase 1: MOGAT1 (106855141); DGAT1/2-independent enzyme synthesizing storage lipids: 106856339, 106856353.
1,2-Diacyl-sn-glycerol => Phosphatidate. ATP + 1,2-Diacyl-sn-glycerol <=> ADP + Phosphatidate (R02240, EC 2.7.1.107). Catalysed by diacylglycerol kinase (ATP): DGKG (106849647), DGKE (106854353), DGKD (106855119), DGKI (106856329), DGKZ (106856519), DGKQ (106860333), DGKK (106862154), DGKH (106862457), DGKB (106864759).
Digalactosyl-diacylglycerol => 1,2-Diacyl-3-beta-D-galactosyl-sn-glycerol. Digalactosyl-diacylglycerol + H2O <=> 1,2-Diacyl-3-beta-D-galactosyl-sn-glycerol + D-Galactose (R04470, EC 3.2.1.22). Catalysed by alpha-galactosidase: GLA (106853734).
Triacylglycerol => Fatty acid + 1,2-Diacyl-sn-glycerol. Glycerol + Fatty acid <=> Triacylglycerol (R01350, EC 3.1.1.34). Catalysed by lipoprotein lipase: LPL (106856791).
1-Acylglycerol => 1,2-Diacyl-sn-glycerol. 2,3-Dehydroacyl-CoA + 1-Acylglycerol <=> CoA + 1,2-Diacyl-sn-glycerol (R03756, EC 2.3.1.22). Catalysed by 2-acylglycerol O-acyltransferase 2: MOGAT2; 2-acylglycerol O-acyltransferase 1: MOGAT1; DGAT1/2-independent enzyme synthesizing storage lipids: 106856339, 106856353.
Glycerone => Glycerone phosphate. ATP + Glycerone <=> ADP + Glycerone phosphate (R01011, EC 2.7.1.29). Catalysed by triose/dihydroxyacetone kinase / FAD-AMP lyase (cyclizing): TKFC (106854673).
Glycerol <=> D-Glyceraldehyde. Glycerol + NAD+ <=> D-Glyceraldehyde + NADH + H+ (R01036, EC 1.1.1.21). Catalysed by aldehyde reductase: 106849368, 106849437, 106849438, 106849439, 106849442.
D-Glyceraldehyde <=> D-Glycerate. D-Glyceraldehyde + NAD+ + H2O <=> D-Glycerate + NADH + H+ (R01752, EC 1.2.1.3). Catalysed by aldehyde dehydrogenase (NAD+): ALDH2 (106852355), ALDH3A2 (106853416); aldehyde dehydrogenase family 9 member A1: ALDH9A1 (106852270); aldehyde dehydrogenase family 7 member A1: ALDH7A1 (106852000).
D-Glycerate => 2-Phospho-D-glycerate. D-Glycerate + ATP <=> 2-Phospho-D-glycerate + ADP (R08572, EC 2.7.1.165). Catalysed by glycerate 2-kinase: GLYCTK (106849188).
Glycerol <=> D-Glyceraldehyde. Glycerol + NADP+ <=> D-Glyceraldehyde + NADPH + H+ (R01041, EC 1.1.1.2, 1.1.1.21). Catalysed by alcohol dehydrogenase (NADP+): AKR1A1 (106850611); aldehyde reductase: 106849368, 106849437, 106849438, 106849439, 106849442.

Modules complete in this genome:
Acylglycerol degradation (M00098)
Triacylglycerol biosynthesis (M00089)
